# Multi-process regulation > TOR (Target Of Rapamycin) signalling > protein kinase (YAK1)

Organism: Quercus lobata
Source: MapMan bin assignment (PLAZA 5.0)

Genes assigned to this bin (1):
- QL09p020204

Identifier: 27.10.3
Parent bin: Multi-process regulation > TOR (Target Of Rapamycin) signalling
